# Carbohydrate metabolism > sucrose metabolism > biosynthesis > cytosolic phosphoglucomutase

Organism: Triticum turgidum
Source: MapMan bin assignment (PLAZA 5.0)

Genes assigned to this bin (2):
- TRITD4Av1G192620
- TRITD4Bv1G013910

Identifier: 3.1.2.5
Parent bin: Carbohydrate metabolism > sucrose metabolism > biosynthesis
